Sesquiterpenoid and triterpenoid biosynthesis - Parafrankia sp. EAN1pec
KEGG pathway fre00909
Organism: Parafrankia sp. EAN1pec (Prokaryotes > Bacteria > Actinomycetota > Parafrankia)
Derived from the reference map by orthology, which does not show that the pathway is active here.
Class: Metabolism > Metabolism of terpenoids and polyketides

Sesquiterpenoids (C15 terpenoids) are a group of terpenoids consisting of three isoprene units. They are derive from farnesyl diphosphate (FPP) and can be cyclized to produce various skeletal structures. Sesquiterpenoid biosynthesis begins with the loss of diphosphate from FPP under the action of sesquiterpene synthesis enzymes, generating an allylic cation that is highly susceptible to intramolecular attacks. Cyclization of the farnesyl cation may take place onto either of the remaining double bonds with the result that 6-, 10-, or 11-membered rings may be formed. Many sesquiterpenoids have been isolated from plants, fungi, marine organisms, and Streptomyces species. This map shows a few examples of acyclic and cyclic sesquiterpenoids.

Reactions:
- Squalene <=> Diploptene (R07322, EC 5.4.99.17). Catalysed by squalene-hopene/tetraprenyl-beta-curcumene cyclase: Franean1_4758, Franean1_5713.
- Squalene => Diplopterol. Squalene + H2O <=> Diplopterol (R07323, EC 4.2.1.129). Catalysed by squalene-hopene/tetraprenyl-beta-curcumene cyclase: Franean1_4758, Franean1_5713.
- trans,trans-Farnesyl diphosphate => (1E,4S,5E,7R)-Germacra-1(10),5-dien-11-ol. trans,trans-Farnesyl diphosphate + H2O <=> (1E,4S,5E,7R)-Germacra-1(10),5-dien-11-ol + Diphosphate (R07647, EC 4.2.3.22). Catalysed by germacradienol/geosmin synthase: Franean1_5559.
- (1E,4S,5E,7R)-Germacra-1(10),5-dien-11-ol => Geosmin. (1E,4S,5E,7R)-Germacra-1(10),5-dien-11-ol + H2O <=> Geosmin + Acetone (R09487, EC 4.1.99.16). Catalysed by germacradienol/geosmin synthase: Franean1_5559.
- trans,trans-Farnesyl diphosphate => (-)-Germacrene D. trans,trans-Farnesyl diphosphate <=> (-)-Germacrene D + Diphosphate (R07648, EC 4.2.3.75). Catalysed by germacradienol/geosmin synthase: Franean1_5559.

Compounds on the reference map, across all species:
trans,trans-Farnesyl diphosphate; Squalene; (S)-2,3-Epoxysqualene; (2E,6E)-Farnesol; Pentalenene; Trichodiene; Aristolochene; (2Z,6E)-Farnesol; Presqualene diphosphate; 2-trans,6-trans-Farnesal; PR-toxin; Nivalenol; Tetrahymanol; Diplopterol; Diploptene; delta-Cadinene; Gossypol; alpha-Amyrin; beta-Amyrin; Lupeol; Taraxerol; Costunolide; Capsidiol; beta-Caryophyllene; alpha-Farnesene; beta-Farnesene; Germacrene B; Humulene; Longifolene; Nerolidol; beta-Selinene; Solavetivone; Vetispiradiene; Amorpha-4,11-diene; (+)-Germacrene A; (-)-Germacrene D; (1E,4S,5E,7R)-Germacra-1(10),5-dien-11-ol; (+)-epi-Isozizaene; Geosmin; (S)-beta-Bisabolene; gamma-Bisabolene; gamma-Humulene; (+)-Valencene; (5S)-Albaflavenol; Albaflavenone; (5R)-Albaflavenol; 8-epi-Cedrol; Germacra-1(10),4,11(13)-trien-12-ol; Germacrene A acid; 5-Epiaristolochene; Solavetivol; 24-Hydroxy-beta-amyrin; (+)-alpha-Santalene; (+)-alpha-Barbatene; (+)-delta-Selinene; (3R,6E)-Nerolidol; Germacrene C; (E)-gamma-Bisabolene; (E)-alpha-Bisabolene; (S)-beta-Macrocarpene; cis-Muurola-3,5-diene; Patchoulol; Isomultiflorenol; Cucurbitadienol; Protostadienol; Arabidiol; Dammarenediol-II; Thalianol; Germanicol; Dammara-20,24-diene; Camelliol C; Lupan-3beta,20-diol; (+)-beta-Chamigrene; Parkeol; Pentalen-13-al; (+)-beta-Caryophyllene; (+)-Caryolan-1-ol; 7-epi-alpha-Selinene; 5-epi-alpha-Selinene; Avermitilol; Achilleol B; alpha-seco-Amyrin; Marneral; beta-seco-Amyrin; Tirucalla-7,24-dien-3beta-ol; Baruol; (E)-2-epi-beta-Caryophyllene; (+)-epi-alpha-Bisabolol; (+)-Thujopsene

Related pathways:
- Terpenoid backbone biosynthesis
